A KEGG organism pathway
Organism: Veillonella orientalis (Prokaryotes > Bacteria > other Bacillota > Veillonella)
Genes are placed on KEGG's reference pathway by orthology. The organism may not use every step.

[Reactions]
CDP-choline + (FucNAc4N)1 (GalNAc)2 (Glc)1 (Rib-ol)1 (P)1 (PP-Und)1 => (Cho)1 (FucNAc4N)1 (GalNAc)2 (Glc)1 (Rib-ol)1 (P)2 (PP-Und)1. CDP-choline + G13199 <=> CMP + G13200 (R12821, EC 2.7.8.-). Catalysed by lipopolysaccharide cholinephosphotransferase: licD2 (VEIS_00340).
di-trans,poly-cis-Undecaprenyl diphosphate => di-trans,poly-cis-Undecaprenyl phosphate. di-trans,poly-cis-Undecaprenyl diphosphate + H2O <=> di-trans,poly-cis-Undecaprenyl phosphate + Orthophosphate (R05627, EC 3.6.1.27). Catalysed by undecaprenyl-diphosphatase: VEIS_14960; undecaprenyl-diphosphatase: VEIS_03970.
CDP-ribitol + (FucNAc4N)1 (Glc)1 (PP-Und)1 => (FucNAc4N)1 (Glc)1 (Rib-ol)1 (P)1 (PP-Und)1. CDP-ribitol + G13196 <=> CMP + G13197 (R12818). Catalysed by teichoic acid ribitol-phosphate transferase: VEIS_11490.
UDP-N-acetyl-D-glucosamine + di-trans,poly-cis-Undecaprenyl phosphate => N-Acetyl-alpha-D-glucosaminyl-diphospho-ditrans,octacis-undecaprenol. UDP-N-acetyl-D-glucosamine + di-trans,poly-cis-Undecaprenyl phosphate <=> N-Acetyl-alpha-D-glucosaminyl-diphospho-ditrans,octacis-undecaprenol + UMP (R12859, EC 2.7.8.33). Catalysed by UDP-GlcNAc:undecaprenyl-phosphate/decaprenyl-phosphate GlcNAc-1-phosphate transferase: VEIS_15260.
N-Acetyl-alpha-D-glucosaminyl-diphospho-ditrans,octacis-undecaprenol + UDP-N-acetyl-D-mannosamine => N-Acetyl-beta-D-mannosaminyl-(1->4)-N-acetyl-alpha-D-glucosaminyl-diphospho-ditrans,octacis-undecaprenol. UDP-N-acetyl-D-mannosamine + N-Acetyl-alpha-D-glucosaminyl-diphospho-ditrans,octacis-undecaprenol <=> N-Acetyl-beta-D-mannosaminyl-(1->4)-N-acetyl-alpha-D-glucosaminyl-diphospho-ditrans,octacis-undecaprenol + UDP (R06129, EC 2.4.1.187). Catalysed by N-acetylglucosaminyldiphosphoundecaprenol N-acetyl-beta-D-mannosaminyltransferase: VEIS_08010.
UDP-2-acetamido-4-dehydro-2,6-dideoxyglucose => UDP-AATGal. UDP-2-acetamido-4-dehydro-2,6-dideoxyglucose + L-Glutamate <=> UDP-AATGal + 2-Oxoglutarate (R12906, EC 2.6.1.-). Catalysed by UDP-4-amino-4,6-dideoxy-N-acetyl-beta-L-altrosamine / UDP-2-acetamido-4-dehydro-2,6-dideoxyglucose transaminase: VEIS_11510.
UDP-D-glucose + 1,2-Diacyl-sn-glycerol => beta-Glc-DAG. UDP-D-glucose + 1,2-Diacyl-sn-glycerol <=> UDP + beta-Glc-DAG (R12898, EC 2.4.1.315). Catalysed by processive 1,2-diacylglycerol beta-glucosyltransferase: VEIS_04600.
UDP-D-glucose + beta-Glc-DAG => Glc2-DAG. UDP-D-glucose + beta-Glc-DAG <=> UDP + Glc2-DAG (R12899, EC 2.4.1.315). Catalysed by processive 1,2-diacylglycerol beta-glucosyltransferase: VEIS_04600.

[Other genes on the map]
VEIS_05660: hypothetical protein [K01005; EC 2.7.8.-]

This pathway is Teichoic acid biosynthesis - Veillonella orientalis.
KEGG pathway vor00552
Class: Metabolism > Glycan biosynthesis and metabolism
